Organism: Mus musculus (translated from human by orthology)

Regulation collected from pathway and interaction resources:
Xrn1 activates [this gene product] [HPRD, Wang; PMID 15231747]
Binding partners, no direction known: Lsm1 [HINT, IntAct, Lit-BM-17, SPIKE, Wang; PMID 19628699, 33961781, 15231747, 25416956, 11920408, 16189514]; Lsm2 [HINT, SPIKE, Wang; PMID 19628699, 33961781, 16189514]; Lsm3 [SPIKE, Wang; PMID 16189514]; Lsm5 [SPIKE, Wang; PMID 16189514]; Lsm6 [SPIKE, Wang; PMID 16189514]; Lsm7 [HINT, HuRI, IntAct, Lit-BM-17, SPIKE; PMID 26912367, 28781166, 30315277, 30975767, 33243851, 33961781, 38658629, 38778104, 15231747, 21988832, 22365833, 32296183, 11920408, 17145710]; Lsm8 [HINT, IntAct, Lit-BM-17; PMID 26912367, 28781166, 30315277, 30975767, 33243851, 33961781, 38658629, 38778104, 15231747, 11920408]; Nmi [HPRD, SPIKE; PMID 15231747, 16189514]; Pstpip1 [HuRI, IntAct; PMID 25416956, 32296183]; Smn1 [HPRD, SPIKE; PMID 10851237, 16189514]; Snrpe [HINT, HPRD, SPIKE; PMID 33961781, 15231747, 16189514]; Snrpn [HINT, IntAct, SPIKE; PMID 17353931, 33961781, 17145710]

Target: Lsm4
Identifier: A0A1B0GQZ9